Organism: Trifolium pratense
Source: PlantRegMap
Method: promoter motif matches that lie in conserved elements or pass the FunTFBS conservation filter

Targets with a functional binding site (FunTFBS) (20):
Tp57577_TGAC_v2_gene25868, Tp57577_TGAC_v2_gene14613, Tp57577_TGAC_v2_gene22514, Tp57577_TGAC_v2_gene32256, Tp57577_TGAC_v2_gene40128, Tp57577_TGAC_v2_gene5451, Tp57577_TGAC_v2_gene34043, Tp57577_TGAC_v2_gene5011, Tp57577_TGAC_v2_gene30871, Tp57577_TGAC_v2_gene26798, Tp57577_TGAC_v2_gene7953, Tp57577_TGAC_v2_gene4877, Tp57577_TGAC_v2_gene29824, Tp57577_TGAC_v2_gene12851, Tp57577_TGAC_v2_gene12979, Tp57577_TGAC_v2_gene34997, Tp57577_TGAC_v2_gene19246, Tp57577_TGAC_v2_gene12935, Tp57577_TGAC_v2_gene21431, Tp57577_TGAC_v2_gene36802

Targets with a motif in a conserved element (46):
Tp57577_TGAC_v2_gene10049, Tp57577_TGAC_v2_gene14314, Tp57577_TGAC_v2_gene1473, Tp57577_TGAC_v2_gene14967, Tp57577_TGAC_v2_gene15649, Tp57577_TGAC_v2_gene16941, Tp57577_TGAC_v2_gene20007, Tp57577_TGAC_v2_gene20008, Tp57577_TGAC_v2_gene2043, Tp57577_TGAC_v2_gene21760, Tp57577_TGAC_v2_gene23218, Tp57577_TGAC_v2_gene23869, Tp57577_TGAC_v2_gene24161, Tp57577_TGAC_v2_gene2430, Tp57577_TGAC_v2_gene24460, Tp57577_TGAC_v2_gene24522, Tp57577_TGAC_v2_gene24755, Tp57577_TGAC_v2_gene25597, Tp57577_TGAC_v2_gene25849, Tp57577_TGAC_v2_gene26189, Tp57577_TGAC_v2_gene2632, Tp57577_TGAC_v2_gene26480, Tp57577_TGAC_v2_gene28132, Tp57577_TGAC_v2_gene28244, Tp57577_TGAC_v2_gene28923,
Tp57577_TGAC_v2_gene2931, Tp57577_TGAC_v2_gene29378, Tp57577_TGAC_v2_gene30109, Tp57577_TGAC_v2_gene30640, Tp57577_TGAC_v2_gene30680, Tp57577_TGAC_v2_gene31860, Tp57577_TGAC_v2_gene33187, Tp57577_TGAC_v2_gene33233, Tp57577_TGAC_v2_gene3635, Tp57577_TGAC_v2_gene37299, Tp57577_TGAC_v2_gene38255, Tp57577_TGAC_v2_gene38502, Tp57577_TGAC_v2_gene39653, Tp57577_TGAC_v2_gene4317, Tp57577_TGAC_v2_gene4693, Tp57577_TGAC_v2_gene5393, Tp57577_TGAC_v2_gene669, Tp57577_TGAC_v2_gene6758, Tp57577_TGAC_v2_gene8481, Tp57577_TGAC_v2_gene8672, Tp57577_TGAC_v2_gene9942

Regulon: Tp57577_TGAC_v2_gene40627 targets
